# Protein modification > phosphorylation > CAMK protein kinase superfamily > protein kinase (PEPRK)

Organism: Asparagus officinalis
Source: MapMan bin assignment (PLAZA 5.0)

Genes assigned to this bin (2):
- evm.TU.AsparagusV1_03.343.V1.1
- evm.TU.AsparagusV1_08.425.V1.1

Identifier: 18.4.5.6
Parent bin: Protein modification > phosphorylation > CAMK protein kinase superfamily
